Organism: Pseudoatta argentina. Proteins placed by automatic annotation (unreviewed entries).

Sub-pathway: 5-phospho-alpha-D-ribose 1-diphosphate from D-ribose 5-phosphate (route I)
Step 1 of 1: ribose-phosphate diphosphokinase (EC 2.7.6.1). Genes: Prps1 (G6Z78_0006415, A0A836EVW9)
  D-ribose 5-phosphate + ATP = 5-phospho-alpha-D-ribose 1-diphosphate + AMP + H(+) [RHEA:15609]

Pathway: 5-phospho-alpha-D-ribose 1-diphosphate biosynthesis (metabolic intermediate biosynthesis) in Pseudoatta argentina.
